L-lysine biosynthesis via DAP pathway in Flammeovirga aprica JL-4

Class: Amino-acid biosynthesis. Proteins placed by automatic annotation (unreviewed entries).

Sub-pathway: (S)-tetrahydrodipicolinate from L-aspartate
Step 1 of 4: aspartate kinase (EC 2.7.2.4). Genes: HHU12_28535 (A0A7X9S086), HHU12_23290 (A0A7X9XBT0)
  L-aspartate + ATP = 4-phospho-L-aspartate + ADP [RHEA:23776]
Step 1 of 4: aspartate kinase (EC 2.7.2.4); homoserine dehydrogenase (EC 1.1.1.3). Genes: thrA (HHU12_03255, A0A7X9P1K6)
  L-aspartate + ATP = 4-phospho-L-aspartate + ADP [RHEA:23776]
  L-homoserine + NADP(+) = L-aspartate 4-semialdehyde + NADPH + H(+) [RHEA:15761]
  L-homoserine + NAD(+) = L-aspartate 4-semialdehyde + NADH + H(+) [RHEA:15757]
Step 2 of 4: aspartate-semialdehyde dehydrogenase (EC 1.2.1.11). Genes: asd (HHU12_00660, A0A7X9NZ51)
  L-aspartate 4-semialdehyde + phosphate + NADP(+) = 4-phospho-L-aspartate + NADPH + H(+) [RHEA:24284]
Step 3 of 4: 4-hydroxy-tetrahydrodipicolinate synthase (EC 4.3.3.7). Genes: dapA (HHU12_28525, A0A7X9S092)
  L-aspartate 4-semialdehyde + pyruvate = (2S,4S)-4-hydroxy-2,3,4,5-tetrahydrodipicolinate + H2O + H(+) [RHEA:34171]
Step 4 of 4: 4-hydroxy-tetrahydrodipicolinate reductase (EC 1.17.1.8). Genes: dapB (HHU12_10570, A0A7X9RTG7)
  (S)-2,3,4,5-tetrahydrodipicolinate + NADP(+) + H2O = (2S,4S)-4-hydroxy-2,3,4,5-tetrahydrodipicolinate + NADPH + H(+) [RHEA:35331]
  (S)-2,3,4,5-tetrahydrodipicolinate + NAD(+) + H2O = (2S,4S)-4-hydroxy-2,3,4,5-tetrahydrodipicolinate + NADH + H(+) [RHEA:35323]

Sub-pathway: DL-2,6-diaminopimelate from LL-2,6-diaminopimelate
Step 1 of 1: diaminopimelate epimerase (EC 5.1.1.7). Genes: dapF (HHU12_00730, A0A7X9NYX3)
  (2S,6S)-2,6-diaminopimelate = meso-2,6-diaminopimelate [RHEA:15393]

Sub-pathway: L-lysine from DL-2,6-diaminopimelate
Step 1 of 1: diaminopimelate decarboxylase (EC 4.1.1.20). Genes: lysA (HHU12_13890, A0A7X9RUP8)
  meso-2,6-diaminopimelate + H(+) = L-lysine + CO2 [RHEA:15101]
